# Bacterial secretion system - Tritonibacter mobilis
KEGG pathway rmb03070
Organism: Tritonibacter mobilis (Prokaryotes > Bacteria > Alphaproteobacteria > Tritonibacter)
Derived from the reference map by orthology, which does not show that the pathway is active here.
Class: Environmental Information Processing > Membrane transport

Gram-negative bacteria secrete a wide range of proteins whose functions include biogenesis of organelles, such as pilli and flagella, nutrient acquisition, virulence, and efflux of drugs and other toxins. Six distinct secretion systems have been shown to mediate protein export through the inner and outer membranes of Gram-negative bacteria. These pathways are highly conserved throughout the Gram-negative bacterial species. In Gram-positive bacteria, secreted proteins are commonly translocated across the single membrane by the Sec pathway or the two-arginine (Tat) pathway.

Genes:
* K529_004115: transporter [K12340]
* K529_008400: preprotein translocase subunit SecD [K03072]
* K529_008395: preprotein translocase subunit SecF [K03074]
* K529_000845: preprotein translocase subunit SecE [K03073]
* K529_004205: preprotein translocase subunit SecG [K03075]
* K529_001110: preprotein translocase subunit SecY [K03076]
* K529_008405: preprotein translocase subunit YajC [K03210]
* K529_001265: membrane protein insertase YidC [K03217]
* K529_014845: preprotein translocase subunit SecA [K03070; EC 7.4.2.8]
* K529_004365: signal recognition particle-docking protein FtsY [K03110]
* K529_014550: protein-export chaperone SecB [K03071]
* K529_012510: signal recognition particle protein [K03106; EC 3.6.5.4]
* K529_005185: prohead protease [K03116]
* K529_005190: twin arginine-targeting protein translocase TatB [K03117]
* K529_005195: preprotein translocase subunit TatC [K03118]
* K529_010970: type IV secretion protein Rhs [K11904]
* K529_014075: hypothetical protein [K11904]
* K529_019520: hypothetical protein [K11904]
* K529_010780: Hcp1 family type VI secretion system effector [K11903]
* K529_010735: type VI secretion protein [K11891]
* K529_010740: hypothetical protein [K11892]
* K529_010800: ClpV1 family T6SS ATPase [K11907]
